Organism: Zostera marina
Source: MapMan bin assignment (PLAZA 5.0)

Genes assigned to this bin (3):
- Zosma03g02870
- Zosma05g05000
- Zosma03g02680

MapMan bin: RNA biosynthesis > DNA-dependent RNA polymerase (Pol) complexes > Pol I-V shared regulatory components > subunit 6
Identifier: 15.1.6.4
Parent bin: RNA biosynthesis > DNA-dependent RNA polymerase (Pol) complexes > Pol I-V shared regulatory components
